Chorismate biosynthesis in Caulobacter zeae

Class: Metabolic intermediate biosynthesis. Proteins placed by automatic annotation (unreviewed entries).

Sub-pathway: chorismate from D-erythrose 4-phosphate and phosphoenolpyruvate
Step 1 of 7: 3-deoxy-7-phosphoheptulonate synthase (EC 2.5.1.54). Genes: SGCZBJ_02625 (A0A2N5DQM8)
  D-erythrose 4-phosphate + phosphoenolpyruvate + H2O = 7-phospho-2-dehydro-3-deoxy-D-arabino-heptonate + phosphate [RHEA:14717]
Step 2 of 7: 3-dehydroquinate synthase (EC 4.2.3.4). Genes: aroB (SGCZBJ_12375, A0A2N5DG41)
  7-phospho-2-dehydro-3-deoxy-D-arabino-heptonate = 3-dehydroquinate + phosphate [RHEA:21968]
Step 3 of 7: 3-dehydroquinate dehydratase (EC 4.2.1.10). Genes: aroQ (SGCZBJ_07685, A0A2N5DNC7)
  3-dehydroquinate = 3-dehydroshikimate + H2O [RHEA:21096]
Step 4 of 7: shikimate dehydrogenase (NADP(+)) (EC 1.1.1.25). Genes: aroE (SGCZBJ_23870, A0A2N5CY03)
  shikimate + NADP(+) = 3-dehydroshikimate + NADPH + H(+) [RHEA:17737]
Step 5 of 7: shikimate kinase (EC 2.7.1.71). Genes: aroK (SGCZBJ_12370, A0A2N5DG59)
  shikimate + ATP = 3-phosphoshikimate + ADP + H(+) [RHEA:13121]
Step 6 of 7: 3-phosphoshikimate 1-carboxyvinyltransferase (EC 2.5.1.19). Genes: aroA (SGCZBJ_24345, A0A2N5CYA8)
  3-phosphoshikimate + phosphoenolpyruvate = 5-O-(1-carboxyvinyl)-3-phosphoshikimate + phosphate [RHEA:21256]
